Betaine biosynthesis via choline pathway in Asarcornis scutulata

Class: Amine and polyamine biosynthesis. Proteins placed by automatic annotation (unreviewed entries).

Sub-pathway: betaine aldehyde from choline (cytochrome c reductase route)
Step 1 of 1: choline dehydrogenase (EC 1.1.99.1). Genes: Chdh (ASASCU_R01253, A0A7K7L6H8)
  choline + A = betaine aldehyde + AH2 [RHEA:17433]
